Organism: Caenorhabditis elegans

Inferred computationally, by protein orthology, from the curated human pathway; names of forms and residue numbers follow that pathway's proteins.

Steps, following the curated links (steps without a link are placed after those that make their inputs):

1. cAMP binds PKA tetramer
Equation: 4 cAMP + PKA tetramer → PKA tetramer:4xcAMP
Location: cytosol
Where:
  cAMP = 3',5'-cyclic AMP(1-)
  PKA tetramer = complex of 2 PRKACA (kin-1), 2 PKA regulatory subunit
  PKA regulatory subunit = any of PRKAR1A (kin-2), PRKAR1B (kin-2)
  PKA tetramer:4xcAMP = complex of 4 cAMP, PKA tetramer
References, PMID: 16407073
Follows, from another pathway: Adenylate cyclase produces cAMP
Leads to: step 2

2. cAMP induces dissociation of inactive PKA tetramers
Equation: PKA tetramer:4xcAMP → cAMP:PKA regulatory subunit + 2 PRKACA (kin-1)
Location: cytosol
Enzyme or catalyst: PKA tetramer:4xcAMP, cAMP binding (active unit: PKA regulatory subunit)
Where:
  cAMP:PKA regulatory subunit = complex of 4 cAMP, 2 PKA regulatory subunit
References, PMID: 16407073

3. Aquaporin-3 passively transports water out of cell
Equation: H2O [cytosol] → H2O [extracellular region]
Enzyme or catalyst: AQP3 tetramer [plasma membrane], water channel activity (active unit: Homologues of AQP3)
Where:
  AQP3 tetramer = complex of 4 Homologues of AQP3
  Homologues of AQP3 = any of aqp-7, aqp-2, aqp-1, aqp-8, aqp-3
References, PMID: 18678926, 9369468, 7503232, 7538665, 9374639, 9374640, 7526388, 8063828, 15703994

Participating genes (7): aqp-1, aqp-2, aqp-3, aqp-7, aqp-8, kin-1, kin-2

Pathway: Vasopressin regulates renal water homeostasis via Aquaporins
Reactome R-CEL-432040; GO: renal water homeostasis (GO:0003091)

Parent pathway: Aquaporin-mediated transport

References, PMID: 15924268, 19096775, 11773613, 17222168, 18566824